Organism: Dinoroseobacter shibae DFL 12 = DSM 16493. Proteins placed by automatic annotation (unreviewed entries).

Sub-pathway: (R)-lactate from methylglyoxal
Step 2 of 2: hydroxyacylglutathione hydrolase (EC 3.1.2.6). Genes: gloB (Dshi_2691, A8LII3)
  an S-(2-hydroxyacyl)glutathione + H2O = a 2-hydroxy carboxylate + glutathione + H(+) [RHEA:21864]

Pathway: methylglyoxal degradation (secondary metabolite metabolism) in Dinoroseobacter shibae DFL 12 = DSM 16493.
